Galactose metabolism in Aspergillus fumigatus A1163

Class: Carbohydrate metabolism. Proteins placed by automatic annotation (unreviewed entries).

Member: UDP-glucose--hexose-1-phosphate uridylyltransferase (EC 2.7.7.12). Genes: AFUB_027310 (B0XSI5)
  alpha-D-galactose 1-phosphate + UDP-alpha-D-glucose = alpha-D-glucose 1-phosphate + UDP-alpha-D-galactose [RHEA:13989]
Member: UDP-glucose 4-epimerase (EC 5.1.3.2). Genes: AFUB_058380 (B0Y0S6)
  UDP-alpha-D-glucose = UDP-alpha-D-galactose [RHEA:22168]
